KBase model GCF_000219105.1: Purine metabolism
Organism: Corallococcus macrosporus
58 reactions and 81 genes.
The model file names no subsystems; reactions are grouped by the subsystem or pathway that their identifiers have in BiGG, VMH, KEGG or MetaCyc, so a group may be only a fragment of its pathway.

1. guanosine-3',5'-bis(diphosphate) 3'-diphosphohydrolase, EC 3.1.7.2
   H2O + Guanosine 3',5'-bis(diphosphate) => PPi + GDP  (cytosol)
   Genes: LILAB_RS23435 and LILAB_RS01935

2. ATP:AMP phosphotransferase, EC 2.7.4.3
   ATP + AMP + H+ <=> 2 ADP  (cytosol)
   Genes: LILAB_RS24015

3. 1-(5-Phospho-D-ribosyl)-5-amino-4-imidazolecarboxylate carboxy-lyase, EC 4.1.1.21
   H+ + 5'-Phosphoribosyl-4-carboxy-5-aminoimidazole => CO2 + AIR  (cytosol)
   Genes: (LILAB_RS19965 and LILAB_RS19960) or LILAB_RS19960 or LILAB_RS19965

4. 2-(Formamido)-N1-(5-phosphoribosyl)acetamidine cyclo-ligase (ADP-forming), EC 6.3.3.1
   ATP + 5'-Phosphoribosylformylglycinamidine <=> ADP + Phosphate + H+ + AIR  (cytosol)
   Genes: LILAB_RS20820

5. Allantoate amidinohydrolase, EC 3.5.3.4
   H2O + Allantoate <=> Urea + Ureidoglycolate  (cytosol)
   Genes: LILAB_RS16475

6. Urea amidohydrolase, EC 3.5.1.5
   H2O + 2 H+ + Urea => CO2 + 2 NH3  (cytosol)
   Genes: (LILAB_RS04540 and LILAB_RS04545) or (LILAB_RS04550 and LILAB_RS04535 and LILAB_RS04555)

7. (S)-ureidoglycolate amidohydrolase (decarboxylating), EC 3.5.1.116, 3.5.3.19
   H2O + 2 H+ + Ureidoglycolate => CO2 + 2 NH3 + Glyoxalate  (cytosol)
   Genes: LILAB_RS35260

8. rxn04457
   5-Hydroxy-2-oxo-4-ureido-2,5-dihydro-1H-imidazole-5-carboxylate => CO2 + (R)-Allantoin  (cytosol)

9. 5-phosphoribosylamine:diphosphate phospho-alpha-D-ribosyltransferase (glutamate-amidating), EC 2.4.2.14
   H2O + L-Glutamine + PRPP => PPi + L-Glutamate + H+ + 5-Phosphoribosylamine  (cytosol)
   Genes: LILAB_RS03045

10. 5-Phospho-D-ribosylamine:glycine ligase (ADP-forming), EC 6.3.4.13
   ATP + Glycine + 5-Phosphoribosylamine => ADP + Phosphate + H+ + GAR  (cytosol)
   Genes: LILAB_RS21945

11. 10-Formyltetrahydrofolate:5'-phosphoribosylglycinamide formyltransferase, EC 2.1.2.2
   10-Formyltetrahydrofolate + GAR <=> H+ + Tetrahydrofolate + N-Formyl-GAR  (cytosol)
   Genes: LILAB_RS20815

12. 10-Formyltetrahydrofolate:5'-phosphoribosyl-5-amino-4-imidazolecarboxamide formyltransferase, EC 2.1.2.3
   10-Formyltetrahydrofolate + AICAR <=> Tetrahydrofolate + FAICAR  (cytosol)
   Genes: LILAB_RS21935

13. IMP 1,2-hydrolase (decyclizing), EC 2.1.2.3, 3.5.4.10
   H2O + IMP <=> FAICAR  (cytosol)
   Genes: LILAB_RS21935

14. 5'-Phosphoribosylformylglycinamide:L-glutamine amido-ligase (ADP-forming), EC 6.3.5.3
   H2O + ATP + L-Glutamine + N-Formyl-GAR => ADP + Phosphate + L-Glutamate + H+ + 5'-Phosphoribosylformylglycinamidine  (cytosol)
   Genes: LILAB_RS19065

15. ATP:GDP phosphotransferase, EC 2.7.4.6
   ATP + GDP <=> ADP + GTP  (cytosol)
   Genes: LILAB_RS25295

16. Adenosine 5'-monophosphate phosphohydrolase, EC 3.1.3.5
   H2O + AMP <=> Phosphate + Adenosine  (cytosol)
   Genes: LILAB_RS19655 and LILAB_RS24475 and LILAB_RS34070 and LILAB_RS29465 and LILAB_RS33125 and LILAB_RS33890 and LILAB_RS20590

17. Adenosine:phosphate alpha-D-ribosyltransferase, EC 2.4.2.1
   Phosphate + Adenosine <=> Adenine + Ribose 1-phosphate  (cytosol)
   Genes: LILAB_RS18850 and LILAB_RS20810

18. AMP:diphosphate phospho-D-ribosyltransferase, EC 2.4.2.7, 2.4.2.8
   PRPP + Adenine => PPi + AMP + H+  (cytosol)
   Genes: LILAB_RS34025

19. Deoxyadenosine:orthophosphate ribosyltransferase, EC 2.4.2.1
   Phosphate + Deoxyadenosine <=> Adenine + deoxyribose-1-phosphate  (cytosol)
   Genes: LILAB_RS18850 and LILAB_RS20810

20. Deoxyguanosine:orthophosphate ribosyltransferase, EC 2.4.2.1, 2.4.2.4
   Phosphate + Deoxyguanosine <=> Guanine + deoxyribose-1-phosphate  (cytosol)
   Genes: LILAB_RS18850 and LILAB_RS20810

21. guanosine:phosphate alpha-D-ribosyltransferase, EC 2.4.2.1, 2.4.2.15
   Phosphate + Guanosine <=> Guanine + Ribose 1-phosphate  (cytosol)
   Genes: LILAB_RS18850 and LILAB_RS20810

22. GMP:diphosphate 5-phospho-alpha-D-ribosyltransferase, EC 2.4.2.22, 2.4.2.7, 2.4.2.8
   PRPP + Guanine => PPi + H+ + GMP  (cytosol)
   Genes: LILAB_RS32770

23. Guanosine 5'-monophosphate phosphohydrolase, EC 3.1.3.5
   H2O + GMP => Phosphate + Guanosine  (cytosol)
   Genes: LILAB_RS19655 and LILAB_RS24475 and LILAB_RS34070 and LILAB_RS29465 and LILAB_RS33125 and LILAB_RS33890 and LILAB_RS20590

24. ATP:GMP phosphotransferase, EC 2.7.4.8
   ATP + H+ + GMP <=> ADP + GDP  (cytosol)
   Genes: LILAB_RS30975

25. inosine:phosphate alpha-D-ribosyltransferase, EC 2.4.2.1, 2.4.2.15
   Phosphate + Inosine <=> HYXN + Ribose 1-phosphate  (cytosol)
   Genes: LILAB_RS18850 and LILAB_RS20810

26. IMP:diphosphate phospho-D-ribosyltransferase, EC 2.4.2.8
   PRPP + HYXN => PPi + H+ + IMP  (cytosol)
   Genes: LILAB_RS32770

27. IMP:L-aspartate ligase (GDP-forming), EC 6.3.4.4
   GTP + L-Aspartate + IMP => Phosphate + GDP + 2 H+ + Adenylosuccinate  (cytosol)
   Genes: LILAB_RS15790 and LILAB_RS20375

28. N6-(1,2-dicarboxyethyl)AMP AMP-lyase (fumarate-forming), EC 4.3.2.2
   Adenylosuccinate <=> AMP + Fumarate  (cytosol)
   Genes: LILAB_RS17850

29. 1-(5'-Phosphoribosyl)-5-amino-4-(N-succinocarboxamide)-imidazole AMP-lyase, EC 4.3.2.2
   SAICAR <=> H+ + Fumarate + AICAR  (cytosol)
   Genes: LILAB_RS17850

30. Inosine 5'-monophosphate phosphohydrolase, EC 3.1.3.5, 3.1.3.99
   H2O + IMP => Phosphate + Inosine  (cytosol)
   Genes: LILAB_RS19655 and LILAB_RS24475 and LILAB_RS34070 and LILAB_RS29465 and LILAB_RS33125 and LILAB_RS33890 and LILAB_RS20590

31. IMP:NAD+ oxidoreductase, EC 1.1.1.205
   H2O + NAD + IMP <=> NADH + H+ + XMP  (cytosol)
   Genes: LILAB_RS26675

32. Xanthosine 5'-phosphate phosphohydrolase, EC 3.1.3.5
   H2O + XMP => Phosphate + Xanthosine  (cytosol)
   Genes: LILAB_RS19655 and LILAB_RS24475 and LILAB_RS34070 and LILAB_RS29465 and LILAB_RS33125 and LILAB_RS33890 and LILAB_RS20590

33. Xanthosine:orthophosphate ribosyltransferase, EC 2.4.2.-, 2.4.2.1
   Phosphate + Xanthosine <=> XAN + Ribose 1-phosphate  (cytosol)
   Genes: LILAB_RS18850 and LILAB_RS20810

34. hypoxanthine:NAD+ oxidoreductase, EC 1.17.1.4
   H2O + NAD + HYXN <=> NADH + H+ + XAN  (cytosol)
   Genes: LILAB_RS08705 and LILAB_RS23110

35. xanthine:NAD+ oxidoreductase, EC 1.1.1.204, 1.17.1.4
   H2O + NAD + XAN => NADH + H+ + Urate  (cytosol)
   Genes: LILAB_RS08705 and LILAB_RS23110

36. XMP:pyrophosphate phosphoribosyltransferase, EC 2.4.2.22, 2.4.2.8
   PRPP + XAN => PPi + H+ + XMP  (cytosol)
   Genes: LILAB_RS32770

37. Xanthosine-5'-phosphate:ammonia ligase (AMP-forming), EC 6.3.4.1, 6.3.5.2
   ATP + NH3 + XMP => PPi + AMP + 3 H+ + GMP  (cytosol)

38. Deoxyinosine:orthophosphate ribosyltransferase, EC 2.4.2.1, 2.4.2.4
   Phosphate + Deoxyinosine <=> HYXN + deoxyribose-1-phosphate  (cytosol)
   Genes: LILAB_RS18850 and LILAB_RS20810

39. Adenosine aminohydrolase, EC 3.5.4.4
   H2O + H+ + Adenosine => NH3 + Inosine  (cytosol)
   Genes: LILAB_RS01120 and LILAB_RS22495

40. P1,P4-bis(5'-adenosyl)-tetraphosphate nucleotidebisphosphohydrolase, EC 3.6.1.41
   H2O + AppppA => 2 ADP  (cytosol)
   Genes: LILAB_RS10375

41. 1-(5-Phosphoribosyl)-5-amino-4-carboxyimidazole:L-aspartate ligase (ADP-forming), EC 6.3.2.6
   ATP + L-Aspartate + 5'-Phosphoribosyl-4-carboxy-5-aminoimidazole => ADP + Phosphate + H+ + SAICAR  (cytosol)
   Genes: LILAB_RS17855

42. ATP:IDP phosphotransferase, EC 2.7.4.6
   ATP + IDP <=> ADP + ITP  (cytosol)
   Genes: LILAB_RS25295

43. ADPribose ribophosphohydrolase, EC 3.6.1.-, 3.6.1.13, 3.6.1.21
   H2O + ADPribose => AMP + 2 H+ + ribose-5-phosphate  (cytosol)
   Genes: LILAB_RS20125 and LILAB_RS20595 and LILAB_RS17265

44. 2'-Deoxyadenosine 5'-diphosphate:oxidized-thioredoxin 2'-oxidoreductase, EC 1.17.4.1
   ADP + trdrd => H2O + dADP + trdox  (cytosol)
   Genes: LILAB_RS32645 or LILAB_RS32640

45. ATP:dAMP phosphotransferase, EC 2.7.4.11, 2.7.4.3
   ATP + H+ + dAMP <=> ADP + dADP  (cytosol)
   Genes: LILAB_RS24015

46. ATP:dADP phosphotransferase, EC 2.7.4.6
   ATP + dADP <=> ADP + dATP  (cytosol)
   Genes: LILAB_RS25295

47. ATP:sulfate adenylyltransferase, EC 2.7.7.4
   ATP + Sulfate <=> PPi + APS  (cytosol)
   Genes: LILAB_RS19010 or LILAB_RS19005

48. ATP:adenylylsulfate 3'-phosphotransferase, EC 2.7.1.25
   ATP + APS <=> ADP + 3-phosphoadenylylsulfate + H+  (cytosol)
   Genes: LILAB_RS19005 and LILAB_RS24790 and LILAB_RS28060

49. ATP:GTP 3'-diphosphotransferase, EC 2.7.6.5
   ATP + GTP <=> AMP + 2 H+ + Guanosine 5'-triphosphate,3'-diphosphate  (cytosol)
   Genes: LILAB_RS23435

50. ATP diphosphate-lyase (cyclizing; 3',5'-cyclic-AMP-forming), EC 4.6.1.1
   ATP => PPi + H+ + cAMP  (cytosol)
   Genes: (LILAB_RS28635 and LILAB_RS04275 and LILAB_RS09935 and LILAB_RS20530 and LILAB_RS20940 and LILAB_RS28975 and LILAB_RS30675 and LILAB_RS34855 and LILAB_RS02870 and LILAB_RS20310 and LILAB_RS17075 and LILAB_RS02320 and LILAB_RS32035 and LILAB_RS09195 and LILAB_RS09245 and LILAB_RS22815 and LILAB_RS29815 and LILAB_RS19885 and LILAB_RS12935 and LILAB_RS27470 and LILAB_RS30195 and LILAB_RS05515 and LILAB_RS01950 and LILAB_RS30630 and LILAB_RS20390 and LILAB_RS13400 and LILAB_RS04370 and LILAB_RS35475) or (LILAB_RS28635 and LILAB_RS04275 and LILAB_RS09935 and LILAB_RS20530 and LILAB_RS20940 and LILAB_RS28975 and LILAB_RS30675 and LILAB_RS34855 and LILAB_RS02870 and LILAB_RS20310 and LILAB_RS02320 and LILAB_RS17075 and LILAB_RS32035 and LILAB_RS09195 and LILAB_RS09245 and LILAB_RS22815 and LILAB_RS29815 and LILAB_RS19885 and LILAB_RS12935 and LILAB_RS27470 and LILAB_RS30195 and LILAB_RS05515 and LILAB_RS01950 and LILAB_RS30630 and LILAB_RS20390 and LILAB_RS04370 and LILAB_RS13400 and LILAB_RS35475)

51. 2'-Deoxyguanosine 5'-diphosphate:oxidized-thioredoxin 2'-oxidoreductase, EC 1.17.4.1
   GDP + trdrd => H2O + dGDP + trdox  (cytosol)
   Genes: LILAB_RS32645 or LILAB_RS32640

52. ATP:(d)GMP phosphotransferase, EC 2.7.4.12, 2.7.4.8
   ATP + H+ + dGMP <=> ADP + dGDP  (cytosol)
   Genes: LILAB_RS30975

53. ATP:dGDP phosphotransferase, EC 2.7.4.6
   ATP + dGDP <=> ADP + dGTP  (cytosol)
   Genes: LILAB_RS25295

54. 2'-Deoxyguanosine 5'-monophosphate phosphohydrolase, EC 3.1.3.5
   H2O + dGMP => Phosphate + Deoxyguanosine  (cytosol)
   Genes: LILAB_RS19655 and LILAB_RS24475 and LILAB_RS34070 and LILAB_RS29465 and LILAB_RS33125 and LILAB_RS33890 and LILAB_RS20590

55. ATP:deoxyguanosine 5'-phosphotransferase, EC 2.7.1.113
   ATP + Deoxyguanosine <=> ADP + H+ + dGMP  (cytosol)
   Genes: LILAB_RS20240 and LILAB_RS24070 and LILAB_RS17725

56. ATP:deoxyadenosine 5'-phosphotransferase, EC 2.7.1.76
   ATP + Deoxyadenosine <=> ADP + H+ + dAMP  (cytosol)
   Genes: LILAB_RS20240 and LILAB_RS24070 and LILAB_RS17725

57. 2'-Deoxyadenosine 5'-monophosphate phosphohydrolase, EC 3.1.3.5
   H2O + dAMP => Phosphate + Deoxyadenosine  (cytosol)
   Genes: LILAB_RS19655 and LILAB_RS24475 and LILAB_RS34070 and LILAB_RS29465 and LILAB_RS33125 and LILAB_RS33890 and LILAB_RS20590

58. Deoxyadenosine aminohydrolase, EC 3.5.4.4
   H2O + H+ + Deoxyadenosine => NH3 + Deoxyinosine  (cytosol)
   Genes: LILAB_RS01120 and LILAB_RS22495